Organism: Corynebacterium kalinowskii. Proteins placed by automatic annotation (unreviewed entries).

Sub-pathway: 5-aminolevulinate from L-glutamyl-tRNA(Glu)
Step 1 of 2: glutamyl-tRNA reductase (EC 1.2.1.70). Genes: hemA (CKALI_10510, A0A6B8VFQ5)
  (S)-4-amino-5-oxopentanoate + tRNA(Glu) + NADP(+) = L-glutamyl-tRNA(Glu) + NADPH + H(+) [RHEA:12344]
Step 2 of 2: glutamate-1-semialdehyde 2,1-aminomutase (EC 5.4.3.8). Genes: hemL2 (CKALI_10460, A0A6B8VFP2)
  (S)-4-amino-5-oxopentanoate = 5-aminolevulinate [RHEA:14265]

Sub-pathway: coproporphyrinogen-III from 5-aminolevulinate
Step 1 of 4: porphobilinogen synthase (EC 4.2.1.24). Genes: hemB (CKALI_10495, A0A6B8W039)
  2 5-aminolevulinate = porphobilinogen + 2 H2O + H(+) [RHEA:24064]
Step 4 of 4: uroporphyrinogen decarboxylase (EC 4.1.1.37). Genes: hemE (CKALI_10475, A0A6B8VW88)
  uroporphyrinogen III + 4 H(+) = coproporphyrinogen III + 4 CO2 [RHEA:19865]

Pathway: protoporphyrin-IX biosynthesis (porphyrin-containing compound metabolism) in Corynebacterium kalinowskii.
